# Mismatch repair - Anopheles moucheti
KEGG pathway amou03430
Organism: Anopheles moucheti (Eukaryotes > Animals > Insects > Diptera)
Projected from a reference pathway through KEGG orthologs, so not all of it need apply to this organism.
Only part of this genome's gene assignments is listed here.
Class: Genetic Information Processing > Replication and repair

## Genes
PolD1 (128297894): DNA polymerase delta catalytic subunit [K02327; EC 2.7.7.7]
PolD2 (128303736): DNA polymerase delta subunit 2 [K02328]
mtSSB (128297953): single-strand DNA-binding protein [K03111]
PCNA (128303471): proliferating cell nuclear antigen [K04802]
RpA-70 (128303816): replication factor A1 [K07466]
128299342: DNA mismatch repair protein MLH1 [K08734]
spel1 (128302219): DNA mismatch repair protein MSH2 [K08735]
Msh6 (128297768): DNA mismatch repair protein MSH6 [K08737]
RPA2 (128304827): replication factor A2 [K10739]
128303796: replication factor A3 [K10740]
tos (128297633): exonuclease 1 [K10746; EC 3.1.-.-]
DNAlig1 (128300690): DNA ligase 1 [K10747; EC 6.5.1.1, 6.5.1.6, 6.5.1.7]
Gnf1 (128309892): replication factor C subunit 1 [K10754]
RfC38 (128301320): replication factor C subunit 3 [K10756]
Pms2 (128300254): DNA mismatch repair protein PMS2 [K10858]
